A KEGG organism pathway
Organism: Stenomitos frigidus (Prokaryotes > Bacteria > Cyanobacteriota > Stenomitos)
Derived from the reference map by orthology, which does not show that the pathway is active here.
Only part of this genome's gene assignments is listed here.

Interactions and regulation (reference wiring, genes placed by orthology):
  Key: -> activation, -| inhibition, => induced expression, =| repressed expression, --- binding, -+- dissociation, ..> indirect effect, -/- lost interaction, ... state change.
  lpxA -> KDO2-lipid A

Genes:
  lpxA (RBJ76_19225): UDP-N-acetylglucosamine acyltransferase [K00677; EC 2.3.1.129]
  lpxA (RBJ76_28775): UDP-N-acetylglucosamine acyltransferase [K00677; EC 2.3.1.129]
  RBJ76_09440: N-acetylmuramoyl-L-alanine amidase [K01448; EC 3.5.1.28]
  RBJ76_23415: efflux RND transporter permease subunit [K18138]

The pathway described above: Cationic antimicrobial peptide (CAMP) resistance - Stenomitos frigidus
KEGG pathway sfri01503
Class: Human Diseases > Drug resistance: antimicrobial
